One subsystem of 1914243.6 (emmamglass/ProbioticsAndWomensHealth), a genome-scale metabolic model of Citrobacter europaeus: 3 reactions and 2 genes.
The model file names no subsystems; reactions are grouped by the subsystem or pathway that their identifiers have in BiGG, VMH, KEGG or MetaCyc, so a group may be only a fragment of its pathway.
The model names genes by KEGG entries, such as mbj:KQ51_00171. These are probably homologs, not this organism's own genes.

- NADPH + H+ + Geranylgeranyl diphosphate <=> Dihydrogeranylgeranyl diphosphate + NADP in the cytosol. RXN-7658 (EC 1.3.1.-), encoded by mbj:KQ51_00171 or cij:WG74_05085.
- NADPH + H+ + Dihydrogeranylgeranyl diphosphate <=> NADP + Tetrahydrogeranylgeranyl diphosphate in the cytosol. RXN-7659 (EC 1.3.1.-), encoded by mbj:KQ51_00171 or cij:WG74_05085.
- Tetrahydrogeranylgeranyl diphosphate + NADPH + H+ <=> Phytyl diphosphate + NADP in the cytosol. RXN-7660 (EC 1.3.1.-), encoded by mbj:KQ51_00171 or cij:WG74_05085.

Subsystem: phytyl diphosphate biosynthesis